EMBL GEMs Tissierella praeacuta DSM 18095: Threonine and Lysine Metabolism
Organism: Tissierella praeacuta DSM 18095
13 reactions and 17 genes.
The model file names no subsystems; reactions are grouped by the subsystem or pathway that their identifiers have in BiGG, VMH, KEGG or MetaCyc, so a group may be only a fragment of its pathway.

- L-Aspartate + ATP ⇌ 4-Phospho-L-aspartate + ADP in the cytosol. Aspartate kinase (EC 2.7.2.4), encoded by DYH41_RS14985 or WP_072975587.1 or dapG.
- L-Aspartate 4-semialdehyde + NADP+ + Phosphate ⇌ 4-Phospho-L-aspartate + H+ + NADPH in the cytosol. Aspartate-semialdehyde dehydrogenase (EC 1.2.1.11), encoded by DYH41_RS14125.
- L-Allo-threonine + NADP+ ⇌ L-2-Amino-3-oxobutanoate + H+ + NADPH in the cytosol. L-allo-threonine dehydrogenase (EC 1.1.1.381), no gene assigned.
- L-Homoserine + NADP+ ⇌ L-Aspartate 4-semialdehyde + H+ + NADPH in the cytosol. Homoserine dehydrogenase (NADPH) (EC 1.1.1.3), encoded by DYH41_RS14990 or DYH41_RS03335.
- L-Aspartate 4-semialdehyde + Pyruvate → 2,3-Dihydrodipicolinate + H+ + 2 H2O in the cytosol. Dihydrodipicolinate synthase, encoded by dapA or dapA.
- 2,3-Dihydrodipicolinate + H+ + NADPH → NADP+ + 2,3,4,5-Tetrahydrodipicolinate in the cytosol. Dihydrodipicolinate reductase (NADPH) (EC 1.3.1.26), encoded by dapB.
- H2O + Succinyl-CoA + 2,3,4,5-Tetrahydrodipicolinate → CoA + N-Succinyl-2-L-amino-6-oxoheptanedioate in the cytosol. Tetrahydrodipicolinate succinylase (EC 2.3.1.117), no gene assigned.
- ATP + L-Homoserine → ADP + H+ + O-Phospho-L-homoserine in the cytosol. Homoserine kinase (EC 2.7.1.39), encoded by thrB.
- H2O + O-Phospho-L-homoserine → Phosphate + L-Threonine in the cytosol. Threonine synthase (EC 4.2.3.1), encoded by ortB or thrC.
- H2O + N-Succinyl-LL-2,6-diaminoheptanedioate → LL-2,6-Diaminoheptanedioate + Succinate in the cytosol. Succinyl-diaminopimelate desuccinylase (EC 3.5.1.18), encoded by DYH41_RS06405 or DYH41_RS15340 or pepV.
- LL-2,6-Diaminoheptanedioate ⇌ Meso-2,6-Diaminoheptanedioate in the cytosol. Diaminopimelate epimerase (EC 5.1.1.7), encoded by dapF.
- Meso-2,6-Diaminoheptanedioate + H+ → CO2 + L-Lysine in the cytosol. Diaminopimelate decarboxylase (EC 4.1.1.20), encoded by lysA.
- H+ + L-Lysine → 1,5-Diaminopentane + CO2 in the cytosol. Lysine decarboxylase (EC 4.1.1.18), encoded by DYH41_RS01210.

Genes: DYH41_RS14125, DYH41_RS14985, WP_072975587.1, dapG, lysA, dapF, dapB, dapA, DYH41_RS14990, DYH41_RS03335, thrB, DYH41_RS01210, DYH41_RS06405, DYH41_RS15340, pepV, ortB, thrC